Pathway: Peptidoglycan biosynthesis - Tautonia plasticadhaerens
KEGG pathway tpla00550
Organism: Tautonia plasticadhaerens (Prokaryotes > Bacteria > Planctomycetota > Tautonia)
The steps and any description are KEGG's general ones. This genome's genes are matched to them by orthology.
Class: Metabolism > Glycan biosynthesis and metabolism

[Reactions]
UDP-N-acetyl-3-(1-carboxyvinyl)-D-glucosamine => UDP-N-acetylmuramate. UDP-N-acetylmuramate + NAD+ <=> UDP-N-acetyl-3-(1-carboxyvinyl)-D-glucosamine + NADH + H+ (R03191, EC 1.3.1.98). Catalysed by UDP-N-acetylmuramate dehydrogenase: murB (ElP_50080).
UDP-N-acetyl-3-(1-carboxyvinyl)-D-glucosamine => UDP-N-acetylmuramate. UDP-N-acetylmuramate + NADP+ <=> UDP-N-acetyl-3-(1-carboxyvinyl)-D-glucosamine + NADPH + H+ (R03192, EC 1.3.1.98). Catalysed by UDP-N-acetylmuramate dehydrogenase: murB.
trans,trans-Farnesyl diphosphate => di-trans,poly-cis-Undecaprenyl diphosphate. trans,trans-Farnesyl diphosphate + 8 Isopentenyl diphosphate <=> di-trans,poly-cis-Undecaprenyl diphosphate + 8 Diphosphate (R06447, EC 2.5.1.31). Catalysed by undecaprenyl diphosphate synthase: ElP_44780.
di-trans,poly-cis-Undecaprenyl diphosphate => di-trans,poly-cis-Undecaprenyl phosphate. di-trans,poly-cis-Undecaprenyl diphosphate + H2O <=> di-trans,poly-cis-Undecaprenyl phosphate + Orthophosphate (R05627, EC 3.6.1.27). Catalysed by undecaprenyl-diphosphatase: uppP (ElP_11030).

[Other genes on the map]
dacB (ElP_07410): serine-type D-Ala-D-Ala carboxypeptidase (penicillin-binding protein 5/6) [K07258; EC 3.4.16.4]
